# Predicted complex LHFPL6-SLC26A6-SLC29A4-STEAP2 and others
Organism: Homo sapiens
Complex Portal accession: CPX-14785

Components:
TNFRSF10C (Tumor necrosis factor receptor superfamily member 10C, UniProt O14798)
SLC29A4 (Equilibrative nucleoside transporter 4, UniProt Q7RTT9)
STEAP2 (Metalloreductase STEAP2, UniProt Q8NFT2)
TMEM47 (Transmembrane protein 47, UniProt Q9BQJ4)
SLC26A6 (Solute carrier family 26 member 6, UniProt Q9BXS9)
TMEM184C (Transmembrane protein 184C, UniProt Q9NVA4)
LHFPL6 (LHFPL tetraspan subfamily member 6 protein, UniProt Q9Y693)

hu.MAP: huMAP3_01582.1
Evidence: machine learning method evidence used in automatic assertion (ECO:0008004)